Organism: Helianthus annuus
Source: MapMan bin assignment (PLAZA 5.0)

Genes assigned to this bin (3):
- HanXRQChr08g0213361
- HanXRQChr16g0529241
- HanXRQChr10g0282261

MapMan bin: Amino acid metabolism > biosynthesis > aspartate family > aspartate-derived amino acids > methionine > S-methylmethionine cycle > homocysteine S-methyltransferase
Identifier: 4.1.2.2.6.3.1
Parent bin: Amino acid metabolism > biosynthesis > aspartate family > aspartate-derived amino acids > methionine > S-methylmethionine cycle
